Pyrimidine biosynthesis in Bizionia M204

Genome GCF_023205095.1 (Bacteroidota); 9 of 10 orthologous groups present.

- PyrB, Asparta (COG0540; Hte carbamoyltransferase, catalytic subunit): GMA17_RS03520 (WP_248399192.1, 309 aa)
- AllB, Dihydroorotase (COG0044; EC 3.5.2.3): GMA17_RS05060 (WP_248399814.1, 417 aa), GMA17_RS11430 (WP_248396267.1, 449 aa)
- PyrD, Dihydroorotate dehydrogenase (COG0167; EC 1.3.5.2): GMA17_RS07870 (WP_248395061.1, 347 aa)
- PyrE, Orotate phosphoribosyltransferase (COG0461; EC 2.4.2.10): GMA17_RS09305 (WP_248395347.1, 214 aa)
- PyrF, Orotidine-5'-phosphate decarboxylase (COG0284; EC 4.1.1.23): GMA17_RS01575 (WP_248398384.1, 273 aa)
- Adk, Adenylate kinase (COG0563; EC 2.7.4.3): GMA17_RS09690 (WP_248395476.1, 369 aa)
- PyrH, Uridylate kinase (COG0528; EC 2.7.4.22): GMA17_RS14845 (WP_248397545.1, 235 aa)
- Ndk, Nucleoside diphosphate kinase (COG0105; EC 2.7.4.6): GMA17_RS07750 (WP_066255829.1, 139 aa)
- PyrG, CTP synthase (UTP-ammonia lyase) (COG0504; EC 6.3.4.2): GMA17_RS08370 (WP_248395155.1, 546 aa)
Not found in this genome: PyrC (COG0418)
